Francisella tularensis subsp. tularensis NR-21734
=================================================

Carbohydrate-active enzymes of this genome, by CAZy family (locus or protein name [GenBank protein]).
Taxonomy ID: 119856
Lineage: cellular organisms; Bacteria; Pseudomonadati; Pseudomonadota; Gammaproteobacteria; Thiotrichales; Francisellaceae; Francisella; Francisella tularensis
Glycoside Hydrolases (GH) in 18 proteins; GlycosylTransferases (GT) in 18 proteins; Carbohydrate Esterases (CE) in 2 proteins; Auxiliary Activitys (AA) in 1 proteins; Carbohydrate-Binding Modules (CBM) in 7 proteins

GH3
  BHC18_04985 [AOP71596.1]
  BHC18_08500 [AOP72204.1]
GH18
  BHC18_00345 [AOP70773.1]
GH18+CBM5+CBM5
  BHC18_03820 [AOP71394.1]
GH20
  BHC18_03220 (fragment) [AOP71285.1]
GH23
  BHC18_02160 [AOP71100.1]
GH32
  BHC18_08935 [AOP72286.1]
GH33
  BHC18_02155 [AOP71099.1]
GH42
  BHC18_02305 (fragment) [AOP71120.1]
GH73
  BHC18_06695 [AOP71899.1]
  BHC18_05445 [AOP71677.1]
GH77
  BHC18_02255 [AOP72444.1]
GH102
  BHC18_06840 [AOP71926.1]
GHnc
  BHC18_05590 [AOP71705.1]
  BHC18_02875 [AOP71223.1]
GT2
  BHC18_08850 [AOP72270.1]
  BHC18_07885 [AOP72099.1]
  BHC18_04275 [AOP71473.1]
  BHC18_02440 [AOP71146.1]
  BHC18_07775 [AOP72081.1]
  BHC18_04280 [AOP72458.1]
GT4
  BHC18_06640 [AOP71889.1]
  BHC18_07930 [AOP72108.1]
  BHC18_00040 (fragment) [AOP70718.1]
  BHC18_07910 [AOP72104.1]
  BHC18_04250 [AOP71468.1]
  BHC18_04285 [AOP71474.1]
GT5
  BHC18_02245 [AOP71113.1]
GT8
  BHC18_06650 (fragment) [AOP71891.1]
GT19
  BHC18_08515 [AOP72207.1]
GT28
  BHC18_04370 [AOP71486.1]
GT30
  BHC18_08475 [AOP72200.1]
GT35
  BHC18_02250 [AOP71114.1]
CE9
  BHC18_06285 [AOP71829.1]
CE11
  BHC18_01030 [AOP70895.1]
AA10+CBM5
  BHC18_04395 [AOP71491.1]
CBM48+GH13
  BHC18_02225 [AOP71110.1]
  BHC18_02230 [AOP71111.1]
CBM73+CBM5
  BHC18_08560 (fragment) [AOP72494.1]
CBM73+GH18
  BHC18_09625 [AOP72398.1]